Pathway: Acute myeloid leukemia - Canis lupus familiaris (dog)
KEGG pathway cfa05221
Organism: Canis lupus familiaris (dog) (Eukaryotes > Animals > Mammals > Carnivora)
Derived from the reference map by orthology, which does not show that the pathway is active here.
Class: Human Diseases > Cancer: specific types

Acute myeloid leukemia (AML) is a disease that is characterized by uncontrolled proliferation of clonal neoplastic cells and accumulation in the bone marrow of blasts with an impaired differentiation program. AML accounts for approximately 80% of all adult leukemias and remains the most common cause of leukemia death. Two major types of genetic events have been described that are crucial for leukemic transformation. A proposed necessary first event is disordered cell growth and upregulation of cell survival genes. The most common of these activating events were observed in the RTK Flt3, in N-Ras and K-Ras, in Kit, and sporadically in other RTKs. Alterations in myeloid transcription factors governing hematopoietic differentiation provide second necessary event for leukemogenesis. Transcription factor fusion proteins such as AML-ETO, PML-RARalpha or PLZF-RARalpha block myeloid cell differentiation by repressing target genes. In other cases, the transcription factors themselves are mutated.

## Interactions and regulation (reference wiring, genes placed by orthology)
  Key: -> activation, -| inhibition, => induced expression, =| repressed expression, --- binding, -+- dissociation, ..> indirect effect, -/- lost interaction, ... state change.
  KIT -> PIK3CB group (PIK3CB, PIK3CG, PIK3CA, PIK3CD, PIK3R1, PIK3R2, PIK3R5, 100856339 [PIK3R1_2_3]); GRB2; STAT3/STAT5A/STAT5B
  GRB2 -> SOS1/SOS2
  SOS1/SOS2 -> HRAS/KRAS/NRAS
  HRAS/KRAS/NRAS -> PIK3CB group; BRAF/RAF1/ARAF
  PIK3CB group is linked to AKT3/AKT2/AKT1 via Phosphatidylinositol-3,4,5-trisphosphate
  AKT3/AKT2/AKT1 -> CHUK/IKBKB; MTOR (phosphorylation)
  AKT3/AKT2/AKT1 -| BAD (phosphorylation)
  CHUK/IKBKB ..> NFKB1/RELA
  MTOR -> RPS6KB1/RPS6KB2
  MTOR -| EIF4EBP1
  BRAF/RAF1/ARAF -> MAP2K1/MAP2K2 (phosphorylation)
  MAP2K1/MAP2K2 -> MAPK3/MAPK1 (phosphorylation)
  STAT3/STAT5A/STAT5B => PIM1; PIM2
  FLT3 -> PIK3CB group; GRB2; STAT3/STAT5A/STAT5B
  FLT3 -| CEBPA; SPI1
  SPI1 -/- CD14; ITGAM; FCGR1A
  CEBPA -/- PER2
  NRAS -> PIK3CB group; BRAF/RAF1/ARAF
  KRAS -> PIK3CB group; BRAF/RAF1/ARAF
  RUNX1 -/- CSF1R; MPO; CSF2; IL3
  RUNX1/RUNX1T1 -| CEBPA; SPI1
  RUNX1/RUNX1T1 => JUP
  JUP => CCND1; MYC; PPARD
  JUP --- TCF7 group (TCF7, TCF7L1, TCF7L2, LEF1)
  SPI1 -/- CSF1R
  RARA/PML => CCNA1/CCNA2; JUP; RARA/ZBTB16; MYC
  RARA/PML -| SPI1
  RARA/PML =| CEBPE; BCL2A1
  RARA/ZBTB16 => CCNA1/CCNA2; JUP
  RARA/ZBTB16 =| DUSP6

## Genes
  PIK3CB (477085): phosphatidylinositol 4,5-bisphosphate 3-kinase catalytic subunit beta isoform [K00922; EC 2.7.1.153]
  PIK3CG (483266): phosphatidylinositol 4,5-bisphosphate 3-kinase catalytic subunit gamma isoform isoform X2 [K00922; EC 2.7.1.153]
  PIK3CA (488084): phosphatidylinositol 4,5-bisphosphate 3-kinase catalytic subunit alpha isoform [K00922; EC 2.7.1.153]
  PIK3CD (489644): phosphatidylinositol 4,5-bisphosphate 3-kinase catalytic subunit delta isoform isoform X3 [K00922; EC 2.7.1.153]
  BAD (483763): bcl2-associated agonist of cell death [K02158]
  BCL2A1 (488770): bcl-2-related protein A1 [K02162]
  NFKB1 (442859): nuclear factor NF-kappa-B p105 subunit [K02580]
  TCF7 (481506): LOW QUALITY PROTEIN: transcription factor 7 [K02620]
  PER2 (486180): period circadian protein homolog 2 [K02633]
  100856339: phosphatidylinositol 3-kinase regulatory subunit gamma isoform X1 [K02649]
  PIK3R1 (487235): phosphatidylinositol 3-kinase regulatory subunit alpha isoform X1 [K02649]
  PIK3R2 (609956): phosphatidylinositol 3-kinase regulatory subunit beta [K02649]
  PIK3R5 (612805): phosphoinositide 3-kinase regulatory subunit 5 isoform X1 [K02649]
  HRAS (403735): GTPase HRas isoform 1 [K02833]
  SOS1 (483042): son of sevenless homolog 1 (Drosophila) [K03099]
  SOS2 (490682): son of sevenless homolog 2 isoform X1 [K03099]
  GRB2 (483312): growth factor receptor-bound protein 2 [K04364]
  BRAF (475526): serine/threonine-protein kinase B-raf isoform X1 [K04365; EC 2.7.11.1]
  RAF1 (484648): RAF proto-oncogene serine/threonine-protein kinase isoform X1 [K04366; EC 2.7.11.1]
  MAP2K1 (478347): dual specificity mitogen-activated protein kinase kinase 1 [K04368; EC 2.7.12.2]
  MAP2K2 (611939): dual specificity mitogen-activated protein kinase kinase 2 [K04369; EC 2.7.12.2]
  MAPK3 (100855877): mitogen-activated protein kinase 3 [K04371; EC 2.7.11.24]
  MAPK1 (477575): mitogen-activated protein kinase 1 [K04371; EC 2.7.11.24]
  MAPK3 (479790): mitogen-activated protein kinase 3 [K04371; EC 2.7.11.24]
  MYC (403924): myc proto-oncogene protein [K04377]
  CD14 (607076): monocyte differentiation antigen CD14 [K04391]
  AKT3 (442964): RAC-gamma serine/threonine-protein kinase isoform X8 [K04456; EC 2.7.11.1]
  AKT2 (449021): RAC-beta serine/threonine-protein kinase [K04456; EC 2.7.11.1]
  AKT1 (490878): RAC-alpha serine/threonine-protein kinase [K04456; EC 2.7.11.1]
  CHUK (477796): inhibitor of nuclear factor kappa-B kinase subunit alpha isoform X3 [K04467; EC 2.7.11.10]
  TCF7L1 (612070): transcription factor 7-like 1 isoform X1 [K04490]
  TCF7L2 (486894): transcription factor 7-like 2 isoform X22 [K04491]
  LEF1 (478507): lymphoid enhancer-binding factor 1 isoform X1 [K04492]
  CCND1 (449028): G1/S-specific cyclin-D1 [K04503]
  PPARD (481756): peroxisome proliferator-activated receptor delta [K04504]
  RPS6KB1 (480580): ribosomal protein S6 kinase beta-1 isoform X3 [K04688; EC 2.7.11.1]
  RPS6KB2 (610499): ribosomal protein S6 kinase beta-2 isoform X2 [K04688; EC 2.7.11.1]
  STAT3 (490967): signal transducer and activator of transcription 3 isoform X1 [K04692]
  PIM1 (481772): serine/threonine-protein kinase pim-1 [K04702; EC 2.7.11.1]
  RELA (483729): transcription factor p65 isoform X2 [K04735]
  IL3 (481497): interleukin-3 precursor [K04736]
  CSF1R (489188): macrophage colony-stimulating factor 1 receptor [K05090; EC 2.7.10.1]
  KIT (403811): mast/stem cell growth factor receptor Kit precursor [K05091; EC 2.7.10.1]
  FLT3 (486025): receptor-type tyrosine-protein kinase FLT3 precursor [K05092; EC 2.7.10.1]
  CSF2 (403923): granulocyte-macrophage colony-stimulating factor precursor [K05427]
  ITGAM (489928): integrin alpha-M isoform X1 [K06461]
  FCGR1A (403462): high affinity immunoglobulin gamma Fc receptor I precursor [K06498]
  CCNA1 (477302): cyclin-A1 isoform X1 [K06627]
  CCNA2 (483845): cyclin-A2 [K06627]
  MTOR (478232): serine/threonine-protein kinase mTOR isoform X5 [K07203; EC 2.7.11.1]
  EIF4EBP1 (475590): eukaryotic translation initiation factor 4E-binding protein 1 [K07205]
  IKBKB (482839): inhibitor of nuclear factor kappa-B kinase subunit beta isoform X1 [K07209; EC 2.7.11.10]
  KRAS (403871): GTPase KRas isoform X1 [K07827]
  NRAS (403872): GTPase NRas [K07828]
  RUNX1 (487746): runt-related transcription factor 1 isoform X1 [K08367]
  RARA (480526): retinoic acid receptor alpha [K08527]
  PIM2 (442959): serine/threonine-protein kinase pim-2 [K08806; EC 2.7.11.1]
  ARAF (491857): serine/threonine-protein kinase A-Raf [K08845; EC 2.7.11.1]
  CEBPA (100683573): LOW QUALITY PROTEIN: CCAAT/enhancer-binding protein alpha isoform X2 [K09055]
  SPI1 (611255): transcription factor PU.1 isoform X1 [K09438]
  CEBPE (490607): CCAAT/enhancer-binding protein epsilon isoform X2 [K10051]
  RUNX1T1 (487044): LOW QUALITY PROTEIN: protein CBFA2T1 [K10053]
  PML (487641): protein PML isoform X1 [K10054; EC 2.3.2.-]
  ZBTB16 (489398): zinc finger and BTB domain-containing protein 16 [K10055]
  JUP (480522): junction plakoglobin [K10056]
  MPO (609986): myeloperoxidase [K10789; EC 1.11.2.2]
  STAT5A (490968): signal transducer and activator of transcription 5A isoform X2 [K11223]
  STAT5B (490969): signal transducer and activator of transcription 5B isoform X2 [K11224]
  DUSP6 (482594): dual specificity protein phosphatase 6 [K21946; EC 3.1.3.16, 3.1.3.48]
